Terpenoid backbone biosynthesis - Mycobacterium mantenii
KEGG pathway mman00900
Organism: Mycobacterium mantenii (Prokaryotes > Bacteria > Actinomycetota > Mycobacterium)
The steps and any description are KEGG's general ones. This genome's genes are matched to them by orthology.
Class: Metabolism > Metabolism of terpenoids and polyketides

## C5 isoprenoid biosynthesis, non-mevalonate pathway (module M00096, complete in this genome)
1) D-Glyceraldehyde 3-phosphate + Pyruvate <=> 1-Deoxy-D-xylulose 5-phosphate. Pyruvate + D-Glyceraldehyde 3-phosphate <=> 1-Deoxy-D-xylulose 5-phosphate + CO2 (R05636, EC 2.2.1.7). Catalysed by 1-deoxy-D-xylulose-5-phosphate synthase: dxs (MMAN_03910).
2) 1-Deoxy-D-xylulose 5-phosphate => 2-C-Methyl-D-erythritol 4-phosphate. 2-C-Methyl-D-erythritol 4-phosphate + NADP+ <=> 1-Deoxy-D-xylulose 5-phosphate + NADPH + H+ (R05688, EC 1.1.1.267). Catalysed by 1-deoxy-D-xylulose-5-phosphate reductoisomerase: dxr (MMAN_02230).
3) 2-C-Methyl-D-erythritol 4-phosphate => 4-(Cytidine 5'-diphospho)-2-C-methyl-D-erythritol. 2-C-Methyl-D-erythritol 4-phosphate + CTP <=> 4-(Cytidine 5'-diphospho)-2-C-methyl-D-erythritol + Diphosphate (R05633, EC 2.7.7.60). Catalysed by 2-C-methyl-D-erythritol 4-phosphate cytidylyltransferase: ispD (MMAN_47730).
4) 4-(Cytidine 5'-diphospho)-2-C-methyl-D-erythritol => 2-Phospho-4-(cytidine 5'-diphospho)-2-C-methyl-D-erythritol. 4-(Cytidine 5'-diphospho)-2-C-methyl-D-erythritol + ATP <=> 2-Phospho-4-(cytidine 5'-diphospho)-2-C-methyl-D-erythritol + ADP (R05634, EC 2.7.1.148). Catalysed by 4-diphosphocytidyl-2-C-methyl-D-erythritol kinase: ispE (MMAN_53680).
5) 2-Phospho-4-(cytidine 5'-diphospho)-2-C-methyl-D-erythritol => 2-C-Methyl-D-erythritol 2,4-cyclodiphosphate. 2-Phospho-4-(cytidine 5'-diphospho)-2-C-methyl-D-erythritol <=> 2-C-Methyl-D-erythritol 2,4-cyclodiphosphate + CMP (R05637, EC 4.6.1.12). Catalysed by 2-C-methyl-D-erythritol 2,4-cyclodiphosphate synthase: ispF (MMAN_47740).
6) 2-C-Methyl-D-erythritol 2,4-cyclodiphosphate => 1-Hydroxy-2-methyl-2-butenyl 4-diphosphate. 2-C-Methyl-D-erythritol 2,4-cyclodiphosphate + 2 Reduced ferredoxin <=> 1-Hydroxy-2-methyl-2-butenyl 4-diphosphate + H2O + 2 Oxidized ferredoxin (R08689, EC 1.17.7.1). Catalysed by (E)-4-hydroxy-3-methylbut-2-enyl-diphosphate synthase: ispG (MMAN_02250). Alternatively: 1-Hydroxy-2-methyl-2-butenyl 4-diphosphate + H2O + Oxidized flavodoxin <=> 2-C-Methyl-D-erythritol 2,4-cyclodiphosphate + Reduced flavodoxin (R10859, EC 1.17.7.3). Catalysed by (E)-4-hydroxy-3-methylbut-2-enyl-diphosphate synthase: ispG.
7) 1-Hydroxy-2-methyl-2-butenyl 4-diphosphate => Isopentenyl diphosphate. 1-Hydroxy-2-methyl-2-butenyl 4-diphosphate + 2 Reduced ferredoxin + 2 H+ <=> Isopentenyl diphosphate + 2 Oxidized ferredoxin + H2O (R05884, EC 1.17.7.4). Catalysed by 4-hydroxy-3-methylbut-2-en-1-yl diphosphate reductase: ispH1 (MMAN_54620).
8) Isopentenyl diphosphate <=> Dimethylallyl diphosphate (R01123, EC 5.3.3.2). Catalysed by isopentenyl-diphosphate Delta-isomerase: fni (MMAN_00640).

## C10-C20 isoprenoid biosynthesis, bacteria (module M00364, complete in this genome)
1) Dimethylallyl diphosphate + Isopentenyl diphosphate => Geranyl diphosphate. Dimethylallyl diphosphate + Isopentenyl diphosphate <=> Diphosphate + Geranyl diphosphate (R01658, EC 2.5.1.1). Catalysed by geranylgeranyl diphosphate synthase, type I: MMAN_00770, idsA2 (MMAN_17030).
2) Geranyl diphosphate + Isopentenyl diphosphate => trans,trans-Farnesyl diphosphate. Geranyl diphosphate + Isopentenyl diphosphate <=> Diphosphate + trans,trans-Farnesyl diphosphate (R02003, EC 2.5.1.10). Catalysed by geranylgeranyl diphosphate synthase, type I: MMAN_00770, idsA2.
3) trans,trans-Farnesyl diphosphate + Isopentenyl diphosphate => Geranylgeranyl diphosphate. trans,trans-Farnesyl diphosphate + Isopentenyl diphosphate <=> Diphosphate + Geranylgeranyl diphosphate (R02061, EC 2.5.1.29). Catalysed by geranylgeranyl diphosphate synthase, type I: MMAN_00770, idsA2.

## Further reactions
Acetyl-CoA <=> Acetoacetyl-CoA. 2 Acetyl-CoA <=> CoA + Acetoacetyl-CoA (R00238, EC 2.3.1.9). Catalysed by acetyl-CoA C-acetyltransferase: MMAN_10540, MMAN_12140, MMAN_19120, MMAN_21510, MMAN_25350, fadA4 (MMAN_25660), fadA2 (MMAN_36440), atoB_1 (MMAN_41100), MMAN_41140, MMAN_41460, MMAN_41860, ltp3 (MMAN_48420), atoB_2 (MMAN_50270), MMAN_51440, MMAN_52090, MMAN_52820, fadA3 (MMAN_54300), MMAN_57610.
Geranyl diphosphate + Isopentenyl diphosphate => 2-cis,6-trans-Farnesyl diphosphate. Geranyl diphosphate + Isopentenyl diphosphate <=> 2-cis,6-trans-Farnesyl diphosphate + Diphosphate (R08528, EC 2.5.1.68). Catalysed by short-chain Z-isoprenyl diphosphate synthase: MMAN_54430.
2-cis,6-trans-Farnesyl diphosphate => trans,octacis-Decaprenyl diphosphate. 2-cis,6-trans-Farnesyl diphosphate + 7 Isopentenyl diphosphate <=> trans,octacis-Decaprenyl diphosphate + 7 Diphosphate (R09244, EC 2.5.1.86). Catalysed by trans,polycis-decaprenyl diphosphate synthase: uppS (MMAN_20400).
1-Hydroxy-2-methyl-2-butenyl 4-diphosphate => Dimethylallyl diphosphate. Dimethylallyl diphosphate + 2 Oxidized ferredoxin + H2O <=> 1-Hydroxy-2-methyl-2-butenyl 4-diphosphate + 2 Reduced ferredoxin + 2 H+ (R08210, EC 1.17.7.4). Catalysed by 4-hydroxy-3-methylbut-2-en-1-yl diphosphate reductase: ispH1.

## Modules complete in this genome
C10-C20 isoprenoid biosynthesis, bacteria (M00364)
C10-C20 isoprenoid biosynthesis, archaea (M00365)
C5 isoprenoid biosynthesis, non-mevalonate pathway (M00096)
